A KEGG organism pathway
Organism: Shewanella psychromarinicola (Prokaryotes > Bacteria > other Gammaproteobacteria > Shewanella)
Derived from the reference map by orthology, which does not show that the pathway is active here.

[Reaction sequence 1]
1. L-Glutamate => gamma-L-Glutamyl-L-cysteine. ATP + L-Glutamate + L-Cysteine <=> ADP + Orthophosphate + gamma-L-Glutamyl-L-cysteine (R00894, EC 6.3.2.2). Catalysed by glutamate---cysteine ligase: EGC80_21015.
2. gamma-L-Glutamyl-L-cysteine => Glutathione. ATP + gamma-L-Glutamyl-L-cysteine + Glycine <=> ADP + Orthophosphate + Glutathione (R00497, EC 6.3.2.3). Catalysed by glutathione synthase: EGC80_01560.

[Further reactions]
NADPH + Glutathione disulfide => NADP+ + Glutathione. 2 Glutathione + NADP+ <=> Glutathione disulfide + NADPH + H+ (R00115, EC 1.8.1.7). Catalysed by glutathione reductase (NADPH): EGC80_04170.
Glutathione => Glutathione disulfide. Hydrogen peroxide + 2 Glutathione <=> Glutathione disulfide + 2 H2O (R00274, EC 1.11.1.9). Catalysed by glutathione peroxidase: EGC80_10675, EGC80_11870.
Glutathione => Cys-Gly + L-Glutamate. Glutathione + H2O <=> Cys-Gly + L-Glutamate (R00494, EC 3.4.19.13). Catalysed by gamma-glutamyltranspeptidase / glutathione hydrolase: ggt (EGC80_14315).
Cys-Gly => Glycine + L-Cysteine. Cys-Gly + H2O <=> L-Cysteine + Glycine (R00899, EC 3.4.11.1, 3.4.11.2, 3.4.11.23, 3.4.13.-). Catalysed by leucyl aminopeptidase: EGC80_21625, EGC80_21820; aminopeptidase N: pepN (EGC80_08635), EGC80_14850; dipeptidase D: EGC80_21630; PepB aminopeptidase: pepB (EGC80_08490).
Glutathione + L-Amino acid => (5-L-Glutamyl)-L-amino acid + Cys-Gly. Glutathione + L-Amino acid <=> Cys-Gly + (5-L-Glutamyl)-L-amino acid (R01262, EC 2.3.2.2). Catalysed by gamma-glutamyltranspeptidase / glutathione hydrolase: ggt.
RX + Glutathione => R-S-Glutathione. RX + Glutathione <=> Halide + R-S-Glutathione (R03522, EC 2.5.1.18). Catalysed by glutathione S-transferase: EGC80_00130, EGC80_16320, EGC80_18565, EGC80_18905, EGC80_22275.
R-S-Glutathione => R-S-Cysteinylglycine + L-Glutamate. R-S-Glutathione + H2O <=> R-S-Cysteinylglycine + L-Glutamate (R03916, EC 2.3.2.2). Catalysed by gamma-glutamyltranspeptidase / glutathione hydrolase: ggt.
R-S-Cysteinylglycine => S-Substituted L-cysteine + Glycine. R-S-Cysteinylglycine + H2O <=> S-Substituted L-cysteine + Glycine (R04951, EC 3.4.11.1, 3.4.11.2, 3.4.11.23, 3.4.13.-). Catalysed by leucyl aminopeptidase: EGC80_21625, EGC80_21820; aminopeptidase N: pepN, EGC80_14850; dipeptidase D: EGC80_21630; PepB aminopeptidase: pepB.
Glutathione => Glutathione disulfide. 2 Glutathione + ROOH <=> Glutathione disulfide + H2O + ROH (R12578, EC 1.11.1.27). Catalysed by glutaredoxin/glutathione-dependent peroxiredoxin: EGC80_03540.
NADP+ => NADPH. Isocitrate + NADP+ <=> 2-Oxoglutarate + CO2 + NADPH + H+ (R00267, EC 1.1.1.42). Catalysed by isocitrate dehydrogenase: EGC80_14695.
NADP+ => NADPH. 6-Phospho-D-gluconate + NADP+ <=> D-Ribulose 5-phosphate + CO2 + NADPH + H+ (R01528, EC 1.1.1.44). Catalysed by 6-phosphogluconate dehydrogenase: gndA (EGC80_12060).
NADP+ => NADPH. beta-D-Glucose 6-phosphate + NADP+ <=> D-Glucono-1,5-lactone 6-phosphate + NADPH + H+ (R02736, EC 1.1.1.363, 1.1.1.49). Catalysed by glucose-6-phosphate 1-dehydrogenase: zwf (EGC80_16910).
L-Ornithine => Putrescine. L-Ornithine <=> Putrescine + CO2 (R00670, EC 4.1.1.17). Catalysed by ornithine decarboxylase: EGC80_07740.
Putrescine => Spermidine. S-Adenosylmethioninamine + Putrescine <=> 5'-Methylthioadenosine + Spermidine (R01920, EC 2.5.1.16). Catalysed by spermidine synthase: EGC80_08540.
Cadaverine => Aminopropylcadaverine. S-Adenosylmethioninamine + Cadaverine <=> 5'-Methylthioadenosine + Aminopropylcadaverine (R08359, EC 2.5.1.16). Catalysed by spermidine synthase: EGC80_08540.

[Other genes on the map]
[EC:3.4.13.-]

[Compounds on the reference map, across all species]
NADPH; NADP+; Acetyl-CoA; L-Glutamate; Glycine; Glutathione; Ascorbate; L-Ornithine; L-Cysteine; Glutathione disulfide; Putrescine; L-Amino acid; Spermidine; gamma-L-Glutamyl-L-cysteine; Spermine; RX; Cys-Gly; Cadaverine; 5-Oxoproline; Trypanothione; R-S-Glutathione; Trypanothione disulfide; Bis-gamma-glutamylcystine; (5-L-Glutamyl)-L-amino acid; Dehydroascorbate; S-Substituted L-cysteine; S-Substituted N-acetyl-L-cysteine; R-S-Cysteinylglycine; Glutathionylspermidine; Glutathionylspermine; Bis(glutathionyl)spermine; Bis(glutathionyl)spermine disulfide; Aminopropylcadaverine; Glutathionylaminopropylcadaverine; Homotrypanothione; Homotrypanothione disulfide; Tryparedoxin; Tryparedoxin disulfide

The pathway described above: Glutathione metabolism - Shewanella psychromarinicola
KEGG pathway spsr00480
Class: Metabolism > Metabolism of other amino acids

[Modules complete in this genome]
Glutathione biosynthesis, glutamate => glutathione (M00118)

[Related pathways]
Arginine biosynthesis; Alanine, aspartate and glutamate metabolism; Cysteine and methionine metabolism; Taurine and hypotaurine metabolism; Cyanoamino acid metabolism
